Central Metabolism in Flavobacterium fontis DSM 25660
Subsystem of EMBL GEMs Flavobacterium fontis DSM 25660, a genome-scale metabolic model of Flavobacterium fontis DSM 25660. It holds 3 reactions and 5 genes.
The model file names no subsystems; reactions are grouped by the subsystem or pathway that their identifiers have in BiGG, VMH, KEGG or MetaCyc, so a group may be only a fragment of its pathway.

1. Isobutyryl-CoA mutase (IBTMr), EC 5.4.99.13
   Butanoyl-CoA ⇌ Isobutyryl-CoA  (cytosol)

2. 3-oxoacid CoA-transferase (Succinyl-CoA: acetoacetate) (OCOAT1), EC 2.8.3.5
   Acetoacetate + Succinyl-CoA → Acetoacetyl-CoA + Succinate  (cytosol)
   Genes: WP_073360422.1 or WP_073360424.1 or (WP_073360422.1 and WP_073360424.1)

3. Fumarate reductase / succinate dehydrogenase (irreversible) (periplasmic, membrane potential dissipating) (FRD2rpp)
   Menaquinone 8 [cytosol] + Succinate [cytosol] + 2 H+ [periplasm] → Fumarate [cytosol] + 2 H+ [cytosol] + Menaquinol 8 [cytosol]
   Genes: WP_073361848.1 and WP_073361850.1 and WP_073362063.1